A KEGG organism pathway
Organism: Immundisolibacter cernigliae (Prokaryotes > Bacteria > other Gammaproteobacteria > Immundisolibacter)
Derived from the reference map by orthology, which does not show that the pathway is active here.

[Reaction sequence 1]
1) L-Glutamate => gamma-L-Glutamyl-L-cysteine. ATP + L-Glutamate + L-Cysteine <=> ADP + Orthophosphate + gamma-L-Glutamyl-L-cysteine (R00894, EC 6.3.2.2). Catalysed by glutamate---cysteine ligase: PG2T_08920.
2) gamma-L-Glutamyl-L-cysteine => Glutathione. ATP + gamma-L-Glutamyl-L-cysteine + Glycine <=> ADP + Orthophosphate + Glutathione (R00497, EC 6.3.2.3). Catalysed by glutathione synthase: PG2T_08915.

[Further reactions]
NADPH + Glutathione disulfide => NADP+ + Glutathione. 2 Glutathione + NADP+ <=> Glutathione disulfide + NADPH + H+ (R00115, EC 1.8.1.7). Catalysed by glutathione reductase (NADPH): PG2T_08820.
Glutathione => Glutathione disulfide. Hydrogen peroxide + 2 Glutathione <=> Glutathione disulfide + 2 H2O (R00274, EC 1.11.1.9). Catalysed by glutathione peroxidase: PG2T_14670.
Glutathione => Cys-Gly + L-Glutamate. Glutathione + H2O <=> Cys-Gly + L-Glutamate (R00494, EC 3.4.19.13). Catalysed by gamma-glutamyltranspeptidase / glutathione hydrolase: PG2T_09730.
Cys-Gly => Glycine + L-Cysteine. Cys-Gly + H2O <=> L-Cysteine + Glycine (R00899, EC 3.4.11.1, 3.4.11.2). Catalysed by leucyl aminopeptidase: PG2T_02285; aminopeptidase N: pepN (PG2T_01385).
Glutathione + L-Amino acid => (5-L-Glutamyl)-L-amino acid + Cys-Gly. Glutathione + L-Amino acid <=> Cys-Gly + (5-L-Glutamyl)-L-amino acid (R01262, EC 2.3.2.2). Catalysed by gamma-glutamyltranspeptidase / glutathione hydrolase: PG2T_09730.
RX + Glutathione => R-S-Glutathione. RX + Glutathione <=> Halide + R-S-Glutathione (R03522, EC 2.5.1.18). Catalysed by glutathione S-transferase: PG2T_00365, PG2T_00630, PG2T_00960, PG2T_01590, PG2T_04030, PG2T_04560, PG2T_07335, PG2T_12195, PG2T_14970.
R-S-Glutathione => R-S-Cysteinylglycine + L-Glutamate. R-S-Glutathione + H2O <=> R-S-Cysteinylglycine + L-Glutamate (R03916, EC 2.3.2.2). Catalysed by gamma-glutamyltranspeptidase / glutathione hydrolase: PG2T_09730.
R-S-Cysteinylglycine => S-Substituted L-cysteine + Glycine. R-S-Cysteinylglycine + H2O <=> S-Substituted L-cysteine + Glycine (R04951, EC 3.4.11.1, 3.4.11.2). Catalysed by leucyl aminopeptidase: PG2T_02285; aminopeptidase N: pepN.
Glutathione => Glutathione disulfide. 2 Glutathione + ROOH <=> Glutathione disulfide + H2O + ROH (R12578, EC 1.11.1.27). Catalysed by glutaredoxin/glutathione-dependent peroxiredoxin: PG2T_11030.
NADP+ => NADPH. Isocitrate + NADP+ <=> 2-Oxoglutarate + CO2 + NADPH + H+ (R00267, EC 1.1.1.42). Catalysed by isocitrate dehydrogenase: PG2T_05230.
NADP+ => NADPH. beta-D-Glucose 6-phosphate + NADP+ <=> D-Glucono-1,5-lactone 6-phosphate + NADPH + H+ (R02736, EC 1.1.1.363, 1.1.1.49). Catalysed by glucose-6-phosphate 1-dehydrogenase: PG2T_14380.
Putrescine => Spermidine. S-Adenosylmethioninamine + Putrescine <=> 5'-Methylthioadenosine + Spermidine (R01920, EC 2.5.1.16). Catalysed by spermidine synthase: PG2T_04050.
Cadaverine => Aminopropylcadaverine. S-Adenosylmethioninamine + Cadaverine <=> 5'-Methylthioadenosine + Aminopropylcadaverine (R08359, EC 2.5.1.16). Catalysed by spermidine synthase: PG2T_04050.

The pathway described above: Glutathione metabolism - Immundisolibacter cernigliae
KEGG pathway gbi00480
Class: Metabolism > Metabolism of other amino acids

[Modules complete in this genome]
Glutathione biosynthesis, glutamate => glutathione (M00118)
